# Citrate cycle (TCA cycle) - Staphylococcus delphini
KEGG pathway sdp00020
Organism: Staphylococcus delphini (Prokaryotes > Bacteria > Bacilli > Staphylococcus)
Projected from a reference pathway through KEGG orthologs, so not all of it need apply to this organism.
Class: Metabolism > Carbohydrate metabolism

## Citrate cycle (TCA cycle, Krebs cycle) (module M00009, complete in this genome)
(1) Acetyl-CoA + Oxaloacetate <=> Citrate. Citrate + CoA <=> Acetyl-CoA + H2O + Oxaloacetate (R00351, EC 2.3.3.1, 2.3.3.5). Catalysed by citrate synthase: gltA (NCTC12225_01316).
(2) Citrate <=> Isocitrate. Citrate <=> cis-Aconitate + H2O (R01325, EC 4.2.1.3). Catalysed by aconitate hydratase: acnA (NCTC12225_01631). Then: Isocitrate <=> cis-Aconitate + H2O (R01900, EC 4.2.1.3). Catalysed by aconitate hydratase: acnA. Alternatively: Citrate <=> Isocitrate (R01324, EC 4.2.1.3). Catalysed by aconitate hydratase: acnA.
(3) Isocitrate => 2-Oxoglutarate. Isocitrate + NADP+ <=> Oxalosuccinate + NADPH + H+ (R01899, EC 1.1.1.42). Catalysed by isocitrate dehydrogenase: icd (NCTC12225_01317). Then: Oxalosuccinate <=> 2-Oxoglutarate + CO2 (R00268, EC 1.1.1.42). Catalysed by isocitrate dehydrogenase: icd. Alternatively: Isocitrate + NADP+ <=> 2-Oxoglutarate + CO2 + NADPH + H+ (R00267, EC 1.1.1.42). Catalysed by isocitrate dehydrogenase: icd.
(4) 2-Oxoglutarate + Enzyme N6-(lipoyl)lysine => [Dihydrolipoyllysine-residue succinyltransferase] S-succinyldihydrolipoyllysine. 2-Oxoglutarate + Thiamin diphosphate <=> 3-Carboxy-1-hydroxypropyl-ThPP + CO2 (R00621, EC 1.2.4.2). Catalysed by 2-oxoglutarate dehydrogenase E1 component: sucA (NCTC12225_01585). Then: 3-Carboxy-1-hydroxypropyl-ThPP + Enzyme N6-(lipoyl)lysine <=> [Dihydrolipoyllysine-residue succinyltransferase] S-succinyldihydrolipoyllysine + Thiamin diphosphate (R03316, EC 1.2.4.2). Catalysed by 2-oxoglutarate dehydrogenase E1 component: sucA. Alternatively: 2-Oxoglutarate + Enzyme N6-(lipoyl)lysine <=> [Dihydrolipoyllysine-residue succinyltransferase] S-succinyldihydrolipoyllysine + CO2 (R01700, EC 1.2.4.2). Catalysed by 2-oxoglutarate dehydrogenase E1 component: sucA.
(5) [Dihydrolipoyllysine-residue succinyltransferase] S-succinyldihydrolipoyllysine <=> Succinyl-CoA + Enzyme N6-(dihydrolipoyl)lysine. Succinyl-CoA + Enzyme N6-(dihydrolipoyl)lysine <=> CoA + [Dihydrolipoyllysine-residue succinyltransferase] S-succinyldihydrolipoyllysine (R02570, EC 2.3.1.61). Catalysed by 2-oxoglutarate dehydrogenase E2 component (dihydrolipoamide succinyltransferase): sucB (NCTC12225_01586).
(6) Enzyme N6-(dihydrolipoyl)lysine <=> Enzyme N6-(lipoyl)lysine. Enzyme N6-(dihydrolipoyl)lysine + NAD+ <=> Enzyme N6-(lipoyl)lysine + NADH + H+ (R07618, EC 1.8.1.4). Catalysed by dihydrolipoyl dehydrogenase: pdhD_1 (NCTC12225_01497), pdhD_2 (NCTC12225_01935).
  Alternative to steps 4-5: 2-Oxoglutarate <=> Succinyl-CoA. 2 Reduced ferredoxin + Succinyl-CoA + CO2 + 2 H+ <=> 2 Oxidized ferredoxin + 2-Oxoglutarate + CoA (R01197, EC 1.2.7.11, 1.2.7.3). Catalysed by 2-oxoglutarate/2-oxoacid ferredoxin oxidoreductase subunit alpha: NCTC12225_01709; 2-oxoglutarate/2-oxoacid ferredoxin oxidoreductase subunit beta: porB (NCTC12225_01708).
(7) Succinyl-CoA <=> Succinate. ATP + Succinate + CoA <=> ADP + Orthophosphate + Succinyl-CoA (R00405, EC 6.2.1.5). Catalysed by succinyl-CoA synthetase alpha subunit: sucD (NCTC12225_01768); succinyl-CoA synthetase beta subunit: sucC (NCTC12225_01769).
(8) Succinate <=> Fumarate. Quinone + Succinate <=> Hydroquinone + Fumarate (R02164, EC 1.3.5.1). Catalysed by succinate dehydrogenase flavoprotein subunit: sdhA (NCTC12225_01888); succinate dehydrogenase iron-sulfur subunit: sdhB (NCTC12225_01887); succinate dehydrogenase cytochrome b subunit: sdhC (NCTC12225_01889).
(9) Fumarate <=> (S)-Malate. (S)-Malate <=> Fumarate + H2O (R01082, EC 4.2.1.2). Catalysed by fumarate hydratase, class II: fumC (NCTC12225_00999).
(10) (S)-Malate => Oxaloacetate. (S)-Malate + NAD+ <=> Oxaloacetate + NADH + H+ (R00342, EC 1.1.1.37). Catalysed by malate dehydrogenase: mdh (NCTC12225_02273). Alternatively: (S)-Malate + Quinone <=> Oxaloacetate + Hydroquinone (R00361, EC 1.1.5.4). Catalysed by malate dehydrogenase (quinone): mqo2 (NCTC12225_00196), mqo1 (NCTC12225_00519).

## Pyruvate oxidation, pyruvate => acetyl-CoA (module M00307, complete in this genome)
(1) Pyruvate + Thiamin diphosphate => 2-(alpha-Hydroxyethyl)thiamine diphosphate. Pyruvate + Thiamin diphosphate <=> 2-(alpha-Hydroxyethyl)thiamine diphosphate + CO2 (R00014, EC 1.2.4.1). Catalysed by pyruvate dehydrogenase E1 component subunit alpha: pdhA (NCTC12225_01938); pyruvate dehydrogenase E1 component subunit beta: pdhB (NCTC12225_01937).
(2) 2-(alpha-Hydroxyethyl)thiamine diphosphate + Enzyme N6-(lipoyl)lysine <=> [Dihydrolipoyllysine-residue acetyltransferase] S-acetyldihydrolipoyllysine + Thiamin diphosphate (R03270, EC 1.2.4.1). Catalysed by pyruvate dehydrogenase E1 component subunit alpha: pdhA; pyruvate dehydrogenase E1 component subunit beta: pdhB.
(3) [Dihydrolipoyllysine-residue acetyltransferase] S-acetyldihydrolipoyllysine <=> Acetyl-CoA + Enzyme N6-(dihydrolipoyl)lysine. Acetyl-CoA + Enzyme N6-(dihydrolipoyl)lysine <=> CoA + [Dihydrolipoyllysine-residue acetyltransferase] S-acetyldihydrolipoyllysine (R02569, EC 2.3.1.12). Catalysed by pyruvate dehydrogenase E2 component (dihydrolipoyllysine-residue acetyltransferase): pdhC_2 (NCTC12225_01936).
  Alternative to steps 1-3: Pyruvate => Acetyl-CoA. Pyruvate + CoA + NAD+ <=> Acetyl-CoA + CO2 + NADH + H+ (R00209, EC 1.2.1.104). Catalysed by pyruvate dehydrogenase E1 component subunit alpha: pdhA; pyruvate dehydrogenase E1 component subunit beta: pdhB; dihydrolipoyl dehydrogenase: pdhD_1, pdhD_2; pyruvate dehydrogenase E2 component (dihydrolipoyllysine-residue acetyltransferase): pdhC_2. Alternatively: 2 Reduced ferredoxin + Acetyl-CoA + CO2 + 2 H+ <=> 2 Oxidized ferredoxin + Pyruvate + CoA (R01196, EC 1.2.7.11). Catalysed by 2-oxoglutarate/2-oxoacid ferredoxin oxidoreductase subunit alpha: NCTC12225_01709; 2-oxoglutarate/2-oxoacid ferredoxin oxidoreductase subunit beta: porB.
(4) Enzyme N6-(dihydrolipoyl)lysine <=> Enzyme N6-(lipoyl)lysine. Reaction R07618 (pdhD_1, pdhD_2), as in step 6 of module M00009.

## Further reactions
  Oxaloacetate => Phosphoenolpyruvate. ATP + Oxaloacetate <=> ADP + Phosphoenolpyruvate + CO2 (R00341, EC 4.1.1.49). Catalysed by phosphoenolpyruvate carboxykinase (ATP): pckA (NCTC12225_01211).
  Pyruvate => Oxaloacetate. ATP + Pyruvate + HCO3- <=> ADP + Orthophosphate + Oxaloacetate (R00344, EC 6.4.1.1). Catalysed by pyruvate carboxylase: pyc (NCTC12225_01916).

## Modules complete in this genome
  Citrate cycle, first carbon oxidation, oxaloacetate => 2-oxoglutarate (M00010)
  Citrate cycle, second carbon oxidation, 2-oxoglutarate => oxaloacetate (M00011)
  Gluconeogenesis, oxaloacetate => fructose-6P (M00003)
  Citrate cycle (TCA cycle, Krebs cycle) (M00009)
  Pyruvate oxidation, pyruvate => acetyl-CoA (M00307)
